MapMan bin: Amino acid metabolism > amino acid racemization > PLP-dependent serine racemase
Species: Cucumis sativus
Database: MapMan bin assignment (MapMan store resource 536)
Identifier: 4.7.1
Parent bin: Amino acid metabolism > amino acid racemization

Genes assigned to this bin (1):
- csav3_5g002940
